EMBL GEMs Desulfurispirillum indicum S5: Glyoxylate Metabolism
Organism: Desulfurispirillum indicum S5
4 reactions and 1 gene.
The model file names no subsystems; reactions are grouped by the subsystem or pathway that their identifiers have in BiGG, VMH, KEGG or MetaCyc, so a group may be only a fragment of its pathway.

reaction | equation | compartment | EC | gene rule | PMID
Glyoxalate carboligase | 2 Glyoxylate + H+ -> 2-Hydroxy-3-oxopropanoate + CO2 | cytosol | 4.1.1.47 | - | -
Glycerate kinase | ATP + (R)-Glycerate -> 3-Phospho-D-glycerate + ADP + H+ | cytosol | 2.7.1.31 | - | -
Glycolate dehydrogenase (NAD) | Glyoxylate + H+ + Nicotinamide adenine dinucleotide - reduced -> Glycolate + Nicotinamide adenine dinucleotide | cytosol | 1.1.1.79 | WP_013506723.1 | -
Glycolate dehydrogenase (NADP) | Glyoxylate + H+ + Nicotinamide adenine dinucleotide phosphate - reduced -> Glycolate + Nicotinamide adenine dinucleotide phosphate | cytosol | 1.1.1.79 | WP_013506723.1 | -